Organism: Brassica rapa
Source: PlantRegMap
Method: promoter motif matches that lie in conserved elements or pass the FunTFBS conservation filter

Targets with a functional binding site (FunTFBS) (135):
LOC103859719, LOC103832352, LOC103842477, LOC103849162, LOC103855172, LOC103871578, LOC103860920, LOC103843002, LOC103832804, LOC103843195, LOC103859512, LOC103860328, LOC103873001, LOC103869669, LOC103869332, LOC103846860, LOC103846686, LOC103846909, LOC103856834, LOC103832228, LOC103841767, LOC103837596, LOC103832835, LOC103844603, LOC103864083,
LOC103846980, LOC103829223, LOC103844622, LOC103871886, LOC103857911, LOC103850692, LOC103828962, LOC103864006, LOC103871282, LOC103870083, LOC103866674, LOC103842632, LOC103864666, LOC103854821, LOC103868560, LOC103866031, LOC103827938, LOC103853440, LOC103869740, LOC103866460, LOC103854098, LOC103865941, LOC103871274, LOC103857592, LOC103831909,
LOC103834240, LOC103845444, LOC103847637, LOC103840811, LOC103849484, LOC103853973, LOC103842676, LOC103862440, LOC103858115, LOC103849383, LOC103827508, LOC103858127, LOC103864319, LOC103836739, LOC103849062, LOC103875439, LOC103847272, LOC103831911, LOC103842450, LOC103842822, LOC103869829, LOC103829480, LOC103831954, LOC103834759, LOC103844644,
LOC103866896, LOC103866186, LOC103862654, LOC103841287, LOC103866700, LOC103840238, LOC103832037, LOC103856991, LOC103847008, LOC103835366, LOC103867468, LOC103837469, LOC103871885, LOC103833187, LOC103850406, LOC103827533, LOC103865487, LOC103839847, LOC103867571, LOC103865496, LOC103866505, TRNAE-UUC, TRNAV-UAC, LOC103839629, LOC103864036,
LOC103858760, LOC103828538, LOC103836841, LOC103866623, LOC103843043, LOC103874821, LOC103867183, LOC103834093, LOC103874021, LOC103863026, LOC103856952, LOC103828961, LOC103868205, LOC103866607, LOC103875460, LOC103833650, LOC103868701, LOC103827597, LOC103855689, LOC103850799, LOC103862306, LOC103840347, LOC103873509, LOC103833664, LOC103839968,
LOC103869200, LOC103864462, LOC103866225, LOC103859706, LOC103842441, LOC103852432, LOC103864392, LOC103850984, LOC103858031, LOC103834920

Targets with a motif in a conserved element (484):
LOC103832101, LOC103860798, LOC103871373, LOC103864699, LOC103842508, LOC103856496, LOC103828682, LOC103862978, LOC103830769, LOC103871628, LOC103840509, LOC103830397, LOC103843972, LOC103828594, LOC103853947, LOC103846490, LOC103866190, LOC103866930, LOC103847119, LOC103850953, LOC103853859, LOC103850862, LOC103868951, LOC103860714, LOC103830175,
LOC103858891, LOC103828169, LOC103870658, LOC103851837, LOC103871481, LOC103841933, LOC103844091, LOC103829841, LOC103850804, LOC103858652, LOC103872090, LOC103829369, LOC103855641, LOC103845623, LOC103846374, LOC103870856, LOC103851184, LOC103832772, LOC103850238, LOC103860832, TRNAS-CGA, LOC103844789, LOC103828188, LOC103834156, LOC103837369,
LOC103850620, LOC103851571, LOC103848914, LOC103869980, LOC103853005, LOC103850744, LOC103851838, LOC103859653, LOC103863465, LOC103831683, LOC103874221, LOC103831053, LOC103855131, LOC103865796, TRNAK-UUU, LOC103844092, LOC103842588, LOC103830178, LOC103866936, LOC103867244, LOC103856545, LOC103859180, LOC103844401, LOC103855135, LOC103854252,
LOC103867146, LOC103867521, LOC103855880, LOC103836506, LOC103845247, LOC103863405, LOC103850250, LOC103830078, LOC103856943, LOC103866448, LOC103848644, LOC103831868, LOC103859808, LOC103861927, LOC103852670, LOC103855617, LOC103831078, LOC103859325, LOC103835365, LOC103870857, LOC103859596, LOC103858588, LOC103870873, LOC103864270, LOC103861294,
LOC103867135, LOC103868731, LOC103835147, LOC103839780, LOC103840704, LOC103863193, LOC103859688, LOC103852551, LOC103871526, LOC103831682, LOC103855136, LOC103854349, LOC103856074, LOC103861663, LOC103859821, LOC103846760, LOC103828113, LOC103830295, LOC103839991, LOC103851570, LOC103864168, LOC103869694, LOC103857310, LOC103845265, LOC103844015,
LOC103867512, LOC103830233, LOC103863469, LOC103846977, LOC103855860, LOC103832333, LOC103873398, LOC103845248, LOC103851061, LOC103845143, LOC103845804, LOC103855392, LOC103835526, LOC103844558, LOC103847713, LOC103852146, LOC103856987, LOC103840485, LOC103860994, LOC103850513, LOC103843697, LOC103831544, LOC103868387, LOC103852792, LOC103859547,
LOC103856155, LOC103849057, LOC103840008, LOC103862049, LOC103871124, LOC103829709, LOC103850356, LOC103828213, LOC103869713, LOC103836044, LOC103846389, LOC103873726, LOC103842178, LOC103860359, LOC103839055, LOC103850053, LOC103869952, LOC103865678, LOC103837662, LOC103869515, LOC103872970, LOC103862536, LOC103843859, LOC103842896, LOC103874455,
LOC103863397, LOC103870533, LOC103834253, LOC103835287, LOC103836469, LOC103841935, LOC103863997, LOC103870544, LOC103858166, LOC103842980, LOC103855882, LOC103874198, LOC103866931, LOC103842082, LOC103857686, LOC103857924, LOC103869699, LOC103851798, LOC103832353, LOC103855791, LOC103846018, LOC103858432, LOC103850575, LOC103874464, LOC103828722,
LOC103828592, LOC103840571, LOC103831268, LOC103857063, LOC103846872, LOC103850074, LOC103857776, LOC103873006, LOC103846293, TRNAT-AGU, LOC103859760, LOC103828506, LOC103859078, LOC103841754, LOC103852899, LOC103868925, LOC103840453, LOC103835050, LOC103855693, LOC103830654, LOC103873768, TRNAC-GCA, LOC103831704, LOC103867514, LOC103862101,
LOC103847360, LOC103844738, LOC103863374, LOC103856784, LOC103850674, LOC103869925, TRNAP-CGG, LOC103859543, LOC103843674, LOC103832215, LOC103841818, LOC103865027, LOC103865520, LOC103867141, LOC103851032, LOC103831997, LOC103867060, LOC103841359, LOC103851301, LOC103831002, LOC103838165, LOC103867948, LOC103830211, LOC103857402, LOC103846409,
LOC103845888, LOC103868926, LOC103830370, LOC103867230, LOC103851314, LOC103846163, LOC103863416, LOC103842785, TRNAG-GCC, LOC103832563, TRNAA-UGC, LOC103829989, LOC103851114, LOC103842355, LOC103874316, LOC103836467, LOC103852053, LOC103866935, LOC103832170, LOC103872088, LOC103830492, LOC103836159, LOC103861247, LOC103855626, LOC103838237,
LOC103870895, LOC103835288, LOC103836454, LOC103859288, LOC103875164, LOC103852717, LOC103846035, LOC103839449, LOC103860995, LOC103833912, LOC103836873, LOC103847175, LOC103837129, LOC103834101, LOC103866370, LOC103841732, LOC103854862, LOC103832441, LOC103874637, LOC103862769, LOC103863604, LOC103874363, LOC103855811, LOC103868030, LOC103866280,
LOC103840845, LOC103842177, MIR5719, LOC103867058, LOC103827626, LOC103864692, LOC103840802, LOC103850798, TRNAS-GCU, LOC103846579, LOC103872404, LOC103844120, LOC103870468, LOC103845023, LOC103843500, LOC103839511, LOC103833987, LOC103847241, LOC103844400, LOC103860478, LOC103843974, LOC103875054, LOC103835351, LOC103829151, LOC103850572,
LOC103874210, LOC103836982, LOC103863414, LOC103830755, LOC103836508, LOC103841052, LOC103860312, LOC103842306, LOC103850415, LOC103867193, LOC103855180, LOC103870888, LOC103856148, LOC103871895, LOC103842304, LOC103846109, LOC103847555, LOC103869042, LOC103854863, LOC103864187, LOC103866559, LOC103871200, LOC103854137, LOC103847296, LOC103854661,
LOC103851799, LOC103843323, LOC103859054, LOC103864114, TRNAT-UGU, LOC103828329, LOC103860950, TRNAS-UGA, LOC103866152, LOC103871569, LOC103861118, LOC103869078, LOC103860875, LOC103872712, LOC103854965, LOC103859699, LOC103831595, LOC103831863, LOC103857128, LOC103855939, LOC103872304, LOC103875416, LOC103844014, LOC103866828, LOC103875260,
LOC103833412, LOC103843649, LOC103855618, LOC103872745, LOC103842484, LOC103850985, LOC103870734, LOC103827600, LOC103849483, LOC103859287, LOC103867877, LOC103871371, LOC103862372, LOC103870811, LOC103833739, LOC103833957, LOC103874931, LOC103854273, LOC103835831, LOC103844699, TRNAV-AAC, LOC103855534, LOC103841150, LOC103855607, LOC103868724,
LOC103872288, LOC103842324, LOC103848816, LOC103834426, LOC103871151, LOC103830088, LOC103854940, LOC103847317, LOC103866772, LOC103828051, LOC103830704, LOC103866932, LOC103828172, LOC103875025, LOC103870778, LOC103837871, LOC103838394, LOC103852676, LOC103836198, LOC103860642, LOC103845250, LOC103865677, LOC103835971, LOC103851194, LOC103859616,
LOC103853336, LOC103845911, LOC103867830, LOC103864713, LOC103859132, LOC103831720, LOC103872275, LOC103856042, LOC103858142, LOC103864688, LOC103868104, LOC103846867, LOC103836526, LOC103831542, LOC103830761, LOC103859522, LOC103832807, LOC103834828, LOC103865283, LOC103866193, LOC103870810, LOC103854213, LOC103873982, LOC103854751, LOC103861031,
LOC103856249, LOC103875259, LOC103866360, LOC103837370, LOC103871453, LOC103834158, LOC103861632, LOC103854133, LOC103845836, LOC103840224, LOC103869034, LOC103842076, LOC103864449, LOC103871996, LOC103845579, LOC103835067, LOC103838652, LOC103858854, LOC103850998, TRNAL-UAG, LOC103847541, LOC103833790, LOC103870530, LOC103864256, LOC103842377,
LOC103873950, LOC103860058, LOC103832065, LOC103833928, LOC103853708, LOC103854580, LOC103833347, LOC103837868, LOC103863418

Regulon: LOC103865114 targets
Product: transcription factor bHLH10
